AGORA2 Propionibacterium granulosum DSM 20700: Arginine and proline metabolism
Organism: Propionibacterium granulosum DSM 20700
16 reactions and 10 genes.
Reactions are grouped by the subsystem they have in other AGORA2 strains.

- 1-Pyrroline-4-hydroxy-2-carboxylate + H2O + H+ <-> 2,5-Dioxopentanoate + Ammonium in the cytoplasm. 1-Pyrroline-4-hydroxy-2-carboxylate aminohydrolase (decyclizing) (EC 3.5.4.22), encoded by g.207782.CDS.1770.
- L-arginine + H2O -> L-citrulline + Ammonium in the cytoplasm. Arginine deiminase (EC 3.5.3.6), encoded by g.207782.CDS.1152 or g.207782.CDS.1152.
- ATP + CO2 + Ammonium <-> ADP + Carbamoyl phosphate + 2 H+ in the cytoplasm. Carbamate kinase (EC 2.7.2.2), encoded by g.207782.CDS.950.
- N(2)-acetyl-L-ornithine + Carbamoyl phosphate -> N-Acetyl-L-citrulline + phosphate in the cytoplasm. N-acetylornithine carbamoyltransferase (EC 2.1.3.9), encoded by g.207782.CDS.1582.
- gamma-glutamyl-gamma-butyraldehyde + H2O + NADP+ <-> gamma-glutamyl-gamma aminobutyric acid + 2 H+ + NADPH in the cytoplasm. gamma-glutamyl-gamma aminobutyric acid dehydrogenase (EC 1.2.1.-), encoded by g.207782.CDS.1162.
- gamma-glutamyl-gamma-butyraldehyde + H2O + NAD+ <-> gamma-glutamyl-gamma aminobutyric acid + 2 H+ + NADH in the cytoplasm. Gamma-glutamyl-gamma aminobutyric acid dehydrogenase, NAD (EC 1.2.1.-), encoded by g.207782.CDS.1162.
- ATP + L-glutamate -> ADP + L-Glutamate 5-phosphate in the cytoplasm. glutamate 5-kinase (EC 2.7.2.11), encoded by g.207782.CDS.1405.
- L-Glutamate 5-phosphate + H+ + NADPH <-> L-Glutamate 5-semialdehyde + NADP+ + phosphate in the cytoplasm. Glutamate-5-semialdehyde dehydrogenase, reversible (EC 1.2.1.41), encoded by g.207782.CDS.1609.
- 5-Methylthioadenosine + H2O -> 5-Methylthio-D-ribose + Adenine in the cytoplasm. methylthioadenosine nucleosidase (EC 3.2.2.16), encoded by g.207782.CDS.261 and g.207782.CDS.261.
- NADP+ + L-proline <-> 1-Pyrroline-5-carboxylate + 2 H+ + NADPH in the cytoplasm. L-ProlineNADP+ 5-oxidoreductase (EC 1.5.1.2), encoded by g.207782.CDS.1637.
- NAD+ + L-proline -> 1-Pyrroline-5-carboxylate + 2 H+ + NADH in the cytoplasm. L-ProlineNAD+ 5-Oxidoreductase (EC 1.5.1.2, 1.5.99.8), encoded by g.207782.CDS.1637.
- FAD + L-proline -> 1-Pyrroline-5-carboxylate + FADH2 + H+ in the cytoplasm. Proline Dehydrogenase (EC 1.5.-.-, 1.5.99.8), encoded by g.207782.CDS.1022.
- trans-4-hydroxy-L-proline + FAD <-> L-1-Pyrroline-3-hydroxy-5-carboxylate + FADH2 + H+ in the cytoplasm. Proline dehydrogenase (trans-4-Hydroxy-L-proline) (EC 1.5.99.8), encoded by g.207782.CDS.1022.
- 2 H2O + 2 H+ + N2-Succinyl-L-arginine -> CO2 + 2 Ammonium + N2-Succinyl-L-ornithine in the cytoplasm. Succinylarginine dihydrolase (EC 2.6.1.69), encoded by g.207782.CDS.1152.
- H2O + N-succinyl-L-citrulline -> L-citrulline + H+ + Succinate in the cytoplasm. N-succinyl-L-citrulline desuccinylase (spontaneous), no gene assigned.
- Ornithine + Succinate -> H2O + N2-Succinyl-L-ornithine in the cytoplasm. putative succinylornthine synthesis (hypothetical reaction), no gene assigned.